NAD(+) biosynthesis in Skermanella aerolata

Class: Cofactor biosynthesis. Proteins placed by automatic annotation (unreviewed entries).

Sub-pathway: iminoaspartate from L-aspartate (oxidase route)
Step 1 of 1: L-aspartate oxidase (EC 1.4.3.16). Genes: SAE02_04490 (A0A512DIJ9)
  L-aspartate + O2 = iminosuccinate + H2O2 [RHEA:25876]

Sub-pathway: nicotinate D-ribonucleotide from nicotinate
Step 1 of 1: nicotinate phosphoribosyltransferase (EC 6.3.4.21). Genes: SAE02_66680 (A0A512E221)
  5-phospho-alpha-D-ribose 1-diphosphate + nicotinate + ATP + H2O = nicotinate beta-D-ribonucleotide + ADP + phosphate + diphosphate [RHEA:36163]

Sub-pathway: quinolinate from L-kynurenine
Step 2 of 3: kynureninase (EC 3.7.1.3). Genes: kynU (SAE02_12790, A0A512DKY1)
  3-hydroxy-L-kynurenine + H2O = 3-hydroxyanthranilate + L-alanine + H(+) [RHEA:25143]
  L-kynurenine + H2O = anthranilate + L-alanine + H(+) [RHEA:16813]

Sub-pathway: quinolinate from iminoaspartate
Step 1 of 1: quinolinate synthase (EC 2.5.1.72). Genes: nadA (SAE02_04500, A0A512DIL8)
  iminosuccinate + dihydroxyacetone phosphate = quinolinate + phosphate + 2 H2O + H(+) [RHEA:25888]

Sub-pathway: nicotinate D-ribonucleotide from quinolinate
Step 1 of 1: nicotinate-nucleotide diphosphorylase (carboxylating) (EC 2.4.2.19). Genes: SAE02_04480 (A0A512DJD3)
  nicotinate beta-D-ribonucleotide + CO2 + diphosphate = quinolinate + 5-phospho-alpha-D-ribose 1-diphosphate + 2 H(+) [RHEA:12733]

Sub-pathway: deamido-NAD(+) from nicotinate D-ribonucleotide
Step 1 of 1: nicotinate-nucleotide adenylyltransferase (EC 2.7.7.18). Genes: nadD (SAE02_14250, A0A512DLC2)
  nicotinate beta-D-ribonucleotide + ATP + H(+) = deamido-NAD(+) + diphosphate [RHEA:22860]

Sub-pathway: NAD(+) from deamido-NAD(+) (L-Gln route)
Step 1 of 1: NAD(+) synthase (glutamine-hydrolyzing) (EC 6.3.5.1). Genes: nadE_1 (SAE02_01100, A0A512DHP1), nadE_2 (SAE02_28110, A0A512DQ94)
  deamido-NAD(+) + L-glutamine + ATP + H2O = L-glutamate + AMP + diphosphate + NAD(+) + H(+) [RHEA:24384]
